Alanine and Aspartate Metabolism in Lyngbya confervoides BDU141951
Subsystem of EMBL GEMs Lyngbya confervoides BDU141951, a genome-scale metabolic model of Lyngbya confervoides BDU141951. It holds 7 reactions and 12 genes.
The model file names no subsystems; reactions are grouped by the subsystem or pathway that their identifiers have in BiGG, VMH, KEGG or MetaCyc, so a group may be only a fragment of its pathway.

reaction | equation | compartment | EC | gene rule | PMID
ALAR: Alanine racemase | L-Alanine <-> D-Alanine | cytosol | 5.1.1.1 | WP_039724869.1 | -
ALATA_L: L-alanine transaminase | 2-Oxoglutarate + L-Alanine <-> L-Glutamate + Pyruvate | cytosol | 2.6.1.2 | WP_039730532.1 | -
ASPTA: Aspartate transaminase | 2-Oxoglutarate + L-Aspartate <-> L-Glutamate + Oxaloacetate | cytosol | 2.6.1.1 | WP_039724798.1 or WP_039724859.1 or WP_039726051.1 or WP_039728331.1 or WP_072041243.1 | -
ASADi: Aspartate semialdehyde dehydrogenase  irreversible | 4-Phospho-L-aspartate + H+ + NADPH -> L-Aspartate 4-semialdehyde + NADP+ + Phosphate | cytosol | 1.2.1.11 | WP_039725710.1 | -
ASNN: L-asparaginase | L-Asparagine + H2O -> L-Aspartate + Ammonium | cytosol | 3.5.1.38 | WP_039726531.1 or WP_039728499.1 | -
ASNS1: Asparagine synthase (glutamine-hydrolysing) | L-Aspartate + ATP + L-Glutamine + H2O -> AMP + L-Asparagine + L-Glutamate + H+ + Diphosphate | cytosol | 6.3.5.4 | WP_039726250.1 | -
ASPO1: L-aspartate oxidase | L-Aspartate + H2O + O2 -> Hydrogen peroxide + Ammonium + Oxaloacetate | cytosol | 1.4.3.2 | WP_039723130.1 | -